# Pyrimidine metabolism - Chloracidobacterium validum
KEGG pathway cvl00240
Organism: Chloracidobacterium validum (Prokaryotes > Bacteria > Acidobacteriota > Chloracidobacterium)
Projected from a reference pathway through KEGG orthologs, so not all of it need apply to this organism.
Class: Metabolism > Nucleotide metabolism

[Pyrimidine ribonucleotide biosynthesis, UMP => UDP/UTP,CDP/CTP (module M00052, complete in this genome)]
1) UMP <=> UDP. ATP + UMP <=> ADP + UDP (R00158, EC 2.7.4.22). Catalysed by uridylate kinase: J8C06_09260.
2) UDP <=> UTP. ATP + UDP <=> ADP + UTP (R00156, EC 2.7.4.6). Catalysed by nucleoside-diphosphate kinase: ndk (J8C06_08925).
3) UTP => CTP. ATP + UTP + Ammonia <=> ADP + Orthophosphate + CTP (R00571, EC 6.3.4.2). Catalysed by CTP synthase: J8C06_11365. Alternatively: ATP + UTP + L-Glutamine + H2O <=> ADP + Orthophosphate + CTP + L-Glutamate (R00573, EC 6.3.4.2). Catalysed by CTP synthase: J8C06_11365.
4) CTP <=> CDP. ATP + CDP <=> ADP + CTP (R00570, EC 2.7.4.6). Catalysed by nucleoside-diphosphate kinase: ndk.

[Deoxyribonucleotide biosynthesis, ADP/GDP/CDP/UDP => dATP/dGTP/dCTP/dUTP (module M00053, complete in this genome)]
1) ADP => dADP. dADP + Thioredoxin disulfide + H2O <=> Thioredoxin + ADP (R02017, EC 1.17.4.1). Catalysed by ribonucleoside-diphosphate reductase alpha chain: J8C06_14860; ribonucleoside-diphosphate reductase beta chain: J8C06_14865.
2) dADP => dATP. ATP + dADP <=> ADP + dATP (R01137, EC 2.7.4.6). Catalysed by nucleoside-diphosphate kinase: ndk.
3) New starting compound: GDP => dGDP. dGDP + Thioredoxin disulfide + H2O <=> GDP + Thioredoxin (R02019, EC 1.17.4.1). Catalysed by ribonucleoside-diphosphate reductase alpha chain: J8C06_14860; ribonucleoside-diphosphate reductase beta chain: J8C06_14865.
4) dGDP => dGTP. ATP + dGDP <=> ADP + dGTP (R01857, EC 2.7.4.6). Catalysed by nucleoside-diphosphate kinase: ndk.
5) New starting compound: CDP => dCDP. dCDP + Thioredoxin disulfide + H2O <=> Thioredoxin + CDP (R02024, EC 1.17.4.1). Catalysed by ribonucleoside-diphosphate reductase alpha chain: J8C06_14860; ribonucleoside-diphosphate reductase beta chain: J8C06_14865.
6) dCDP <=> dCTP. ATP + dCDP <=> ADP + dCTP (R02326, EC 2.7.4.6). Catalysed by nucleoside-diphosphate kinase: ndk.
7) New starting compound: UDP => dUDP. dUDP + Thioredoxin disulfide + H2O <=> Thioredoxin + UDP (R02018, EC 1.17.4.1). Catalysed by ribonucleoside-diphosphate reductase alpha chain: J8C06_14860; ribonucleoside-diphosphate reductase beta chain: J8C06_14865.
8) dUDP <=> dUTP. ATP + dUDP <=> ADP + dUTP (R02331, EC 2.7.4.6). Catalysed by nucleoside-diphosphate kinase: ndk.

[De novo pyrimidine biosynthesis, glutamine (+ PRPP) => UMP (module M00051, partly present)]
1) L-Glutamine => Carbamoyl phosphate. 2 ATP + L-Glutamine + HCO3- + H2O <=> 2 ADP + Orthophosphate + L-Glutamate + Carbamoyl phosphate (R00575, EC 6.3.5.5). Catalysed by carbamoyl-phosphate synthase large subunit: carB (J8C06_01555); carbamoyl-phosphate synthase small subunit: carA (J8C06_09980).
2) Carbamoyl phosphate => N-Carbamoyl-L-aspartate. Carbamoyl phosphate + L-Aspartate <=> Orthophosphate + N-Carbamoyl-L-aspartate (R01397, EC 2.1.3.2). Catalysed by aspartate carbamoyltransferase catalytic subunit: J8C06_00345.
3) N-Carbamoyl-L-aspartate <=> (S)-Dihydroorotate. (S)-Dihydroorotate + H2O <=> N-Carbamoyl-L-aspartate (R01993, EC 3.5.2.3). Catalysed by dihydroorotase: J8C06_01430, J8C06_13210.
4) (S)-Dihydroorotate <=> Orotate. (S)-Dihydroorotate + NAD+ <=> Orotate + H+ + NADH (R01869, EC 1.3.1.14). Catalysed by dihydroorotate dehydrogenase electron transfer subunit: J8C06_00880; dihydroorotate dehydrogenase (NAD+) catalytic subunit: J8C06_12275.
5) Orotate + 5-Phospho-alpha-D-ribose 1-diphosphate <=> Orotidine 5'-phosphate. Orotidine 5'-phosphate + Diphosphate <=> Orotate + 5-Phospho-alpha-D-ribose 1-diphosphate (R01870, EC 2.4.2.10). Catalysed by orotate phosphoribosyltransferase: pyrE (J8C06_05160).
6) Orotidine 5'-phosphate => UMP. Orotidine 5'-phosphate <=> UMP + CO2 (R00965, EC 4.1.1.23). Catalysed by orotidine-5'-phosphate decarboxylase: pyrF (J8C06_02280).

[Pyrimidine deoxyribonucleotide biosynthesis, UDP => dTTP (module M00938, partly present)]
1) UDP => dUDP. Reaction R02018 (J8C06_14860, J8C06_14865), as in step 7 of module M00053.
2) dUDP <=> dUTP. Reaction R02331 (ndk), as in step 8 of module M00053.
3) dUTP => dUMP. Reaction R02100. No gene is listed for this step.
4) dUMP => dTMP. Reaction R02101 or R06613. No gene is listed for this step.
5) dTMP => dTDP. ATP + dTMP <=> ADP + dTDP (R02094, EC 2.7.4.9). Catalysed by dTMP kinase: J8C06_10150, J8C06_10155.
6) dTDP <=> dTTP. ATP + dTDP <=> ADP + dTTP (R02093, EC 2.7.4.6). Catalysed by nucleoside-diphosphate kinase: ndk.

[Further reactions]
- Uracil => UMP. UMP + Diphosphate <=> Uracil + 5-Phospho-alpha-D-ribose 1-diphosphate (R00966, EC 2.4.2.9). Catalysed by pyrimidine operon attenuation protein / uracil phosphoribosyltransferase: pyrR (J8C06_00350).
- UMP => Uridine. UMP + H2O <=> Uridine + Orthophosphate (R00963, EC 3.1.3.5). Catalysed by 5'-nucleotidase: J8C06_13890; 5'/3'-nucleotidase: surE (J8C06_04400).
- Uracil <=> Pseudouridine 5'-phosphate. Uracil + D-Ribose 5-phosphate <=> Pseudouridine 5'-phosphate + H2O (R01055, EC 4.2.1.70). Catalysed by pseudouridylate synthase: J8C06_13215.
- Uridine <=> Uracil. Uridine + Orthophosphate <=> Uracil + alpha-D-Ribose 1-phosphate (R01876, EC 2.4.2.2). Catalysed by pyrimidine-nucleoside phosphorylase: J8C06_07685.
- dUMP => dUDP. ATP + dUMP <=> ADP + dUDP (R02098, EC 2.7.4.9). Catalysed by dTMP kinase: J8C06_10150, J8C06_10155.
- dUMP => Deoxyuridine. dUMP + H2O <=> Deoxyuridine + Orthophosphate (R02102, EC 3.1.3.5). Catalysed by 5'-nucleotidase: J8C06_13890; 5'/3'-nucleotidase: surE.
- Deoxyuridine => dUMP. ATP + Deoxyuridine <=> ADP + dUMP (R02099, EC 2.7.1.21). Catalysed by thymidine kinase: J8C06_06630.
- Deoxyuridine <=> Uracil. Deoxyuridine + Orthophosphate <=> Uracil + 2-Deoxy-D-ribose 1-phosphate (R02484, EC 2.4.2.2). Catalysed by pyrimidine-nucleoside phosphorylase: J8C06_07685.
- dTMP => Thymidine. dTMP + H2O <=> Thymidine + Orthophosphate (R01569, EC 3.1.3.5). Catalysed by 5'-nucleotidase: J8C06_13890; 5'/3'-nucleotidase: surE.
- Thymidine => dTMP. ATP + Thymidine <=> ADP + dTMP (R01567, EC 2.7.1.21). Catalysed by thymidine kinase: J8C06_06630.
- Thymidine <=> Thymine + 2-Deoxy-D-ribose 1-phosphate. Thymidine + Orthophosphate <=> Thymine + 2-Deoxy-D-ribose 1-phosphate (R01570, EC 2.4.2.2). Catalysed by pyrimidine-nucleoside phosphorylase: J8C06_07685.
- dTTP => dTMP. dTTP + H2O <=> dTMP + Diphosphate (R11323, EC 3.6.1.9, 3.6.1.-). Catalysed by nucleoside triphosphate diphosphatase: mazG (J8C06_06775); nucleoside triphosphate pyrophosphatase: maf (J8C06_04765).
- UTP => UMP. UTP + H2O <=> UMP + Diphosphate (R00662, EC 3.6.1.9, 3.6.1.-). Catalysed by nucleoside triphosphate diphosphatase: mazG; nucleoside triphosphate pyrophosphatase: maf.
- UTP => dUTP. UTP + Formate <=> dUTP + CO2 + H2O (R11635, EC 1.1.98.6). Catalysed by ribonucleoside-triphosphate reductase (formate): J8C06_01295.
- CTP => CMP. CTP + H2O <=> CMP + Diphosphate (R00515, EC 3.6.1.9, 3.6.1.-). Catalysed by nucleoside triphosphate diphosphatase: mazG; nucleoside triphosphate pyrophosphatase: maf.
- Cytosine <=> Cytidine. Cytidine + Orthophosphate <=> Cytosine + alpha-D-Ribose 1-phosphate (R02296, EC 2.4.2.2). Catalysed by pyrimidine-nucleoside phosphorylase: J8C06_07685.
- CMP => Cytidine. CMP + H2O <=> Cytidine + Orthophosphate (R00511, EC 3.1.3.5). Catalysed by 5'-nucleotidase: J8C06_13890; 5'/3'-nucleotidase: surE.
- CMP <=> CDP. ATP + CMP <=> ADP + CDP (R00512, EC 2.7.4.25). Catalysed by CMP/dCMP kinase: J8C06_08350.
- dCMP => Deoxycytidine. dCMP + H2O <=> Deoxycytidine + Orthophosphate (R01664, EC 3.1.3.5). Catalysed by 5'-nucleotidase: J8C06_13890; 5'/3'-nucleotidase: surE.
- dCMP <=> dCDP. ATP + dCMP <=> ADP + dCDP (R01665, EC 2.7.4.25). Catalysed by CMP/dCMP kinase: J8C06_08350.
- 2'-Deoxy-5-hydroxymethylcytidine-5'-diphosphate => 2'-Deoxy-5-hydroxymethylcytidine-5'-triphosphate. 2'-Deoxy-5-hydroxymethylcytidine-5'-diphosphate + ATP <=> 2'-Deoxy-5-hydroxymethylcytidine-5'-triphosphate + ADP (R00139, EC 2.7.4.6). Catalysed by nucleoside-diphosphate kinase: ndk.
- Deoxycytidine => Deoxyuridine. Deoxycytidine + H2O <=> Deoxyuridine + Ammonia (R02485, EC 3.5.4.5). Catalysed by cytidine deaminase: cdd (J8C06_00490).
- dCTP => dUTP. dCTP + H2O <=> dUTP + Ammonia (R02325, EC 3.5.4.13). Catalysed by dCTP deaminase: J8C06_01425.
- Cytidine => Uridine. Cytidine + H2O <=> Uridine + Ammonia (R01878, EC 3.5.4.5). Catalysed by cytidine deaminase: cdd.
- CTP => dCTP. CTP + Formate <=> dCTP + CO2 + H2O (R11636, EC 1.1.98.6). Catalysed by ribonucleoside-triphosphate reductase (formate): J8C06_01295.
- 2',3'-Cyclic UMP => 3'-UMP. 2',3'-Cyclic UMP + H2O <=> 3'-UMP (R03538, EC 3.1.4.16). Catalysed by 2',3'-cyclic-nucleotide 2'-phosphodiesterase / 3'-nucleotidase: J8C06_05890.
- 3'-UMP => Uridine. 3'-UMP + H2O <=> Uridine + Orthophosphate (R01877, EC 3.1.3.6). Catalysed by 2',3'-cyclic-nucleotide 2'-phosphodiesterase / 3'-nucleotidase: J8C06_05890; 5'/3'-nucleotidase: surE.
- 2',3'-Cyclic CMP => 3'-CMP. 2',3'-Cyclic CMP + H2O <=> 3'-CMP (R03929, EC 3.1.4.16). Catalysed by 2',3'-cyclic-nucleotide 2'-phosphodiesterase / 3'-nucleotidase: J8C06_05890.
- 3'-CMP => Cytidine. 3'-CMP + H2O <=> Cytidine + Orthophosphate (R02370, EC 3.1.3.6). Catalysed by 2',3'-cyclic-nucleotide 2'-phosphodiesterase / 3'-nucleotidase: J8C06_05890; 5'/3'-nucleotidase: surE.

[Modules complete in this genome]
- Pyrimidine ribonucleotide biosynthesis, UMP => UDP/UTP,CDP/CTP (M00052)
- Deoxyribonucleotide biosynthesis, ADP/GDP/CDP/UDP => dATP/dGTP/dCTP/dUTP (M00053)
